NAD(+) biosynthesis in Massilia glaciei

Class: Cofactor biosynthesis. Proteins placed by automatic annotation (unreviewed entries).

Sub-pathway: iminoaspartate from L-aspartate (oxidase route)
Step 1 of 1: L-aspartate oxidase (EC 1.4.3.16). Genes: C7C56_014490 (A0A2U2HJH0)
  L-aspartate + O2 = iminosuccinate + H2O2 [RHEA:25876]

Sub-pathway: nicotinate D-ribonucleotide from nicotinate
Step 1 of 1: nicotinate phosphoribosyltransferase (EC 6.3.4.21). Genes: pncB (C7C56_003855, A0A2U2I5J0)
  5-phospho-alpha-D-ribose 1-diphosphate + nicotinate + ATP + H2O = nicotinate beta-D-ribonucleotide + ADP + phosphate + diphosphate [RHEA:36163]

Sub-pathway: quinolinate from L-kynurenine
Step 2 of 3: kynureninase (EC 3.7.1.3). Genes: kynU (C7C56_003780, A0A2U2I5L6)
  L-kynurenine + H2O = anthranilate + L-alanine + H(+) [RHEA:16813]
  3-hydroxy-L-kynurenine + H2O = 3-hydroxyanthranilate + L-alanine + H(+) [RHEA:25143]

Sub-pathway: quinolinate from iminoaspartate
Step 1 of 1: quinolinate synthase (EC 2.5.1.72). Genes: nadA (C7C56_014525, A0A2U2HJQ9)
  iminosuccinate + dihydroxyacetone phosphate = quinolinate + phosphate + 2 H2O + H(+) [RHEA:25888]

Sub-pathway: nicotinate D-ribonucleotide from quinolinate
Step 1 of 1: nicotinate-nucleotide diphosphorylase (carboxylating) (EC 2.4.2.19). Genes: C7C56_014520 (A0A2U2HJR7)
  nicotinate beta-D-ribonucleotide + CO2 + diphosphate = quinolinate + 5-phospho-alpha-D-ribose 1-diphosphate + 2 H(+) [RHEA:12733]

Sub-pathway: deamido-NAD(+) from nicotinate D-ribonucleotide
Step 1 of 1: nicotinate-nucleotide adenylyltransferase (EC 2.7.7.18). Genes: nadD (C7C56_008825, A0A2U2HN92)
  nicotinate beta-D-ribonucleotide + ATP + H(+) = deamido-NAD(+) + diphosphate [RHEA:22860]

Sub-pathway: NAD(+) from deamido-NAD(+) (L-Gln route)
Step 1 of 1: NAD(+) synthase (glutamine-hydrolyzing) (EC 6.3.5.1). Genes: nadE (C7C56_025635, A0A2U2HDF5), nadE (C7C56_003850, A0A2U2I5U9)
  deamido-NAD(+) + L-glutamine + ATP + H2O = L-glutamate + AMP + diphosphate + NAD(+) + H(+) [RHEA:24384]
